Non-phosphorylated Entner-Doudoroff pathway in Zunongwangia profunda SM-A87

Genome GCF_000023465.1 (Bacteroidota); 9 of 11 orthologous groups present.

- Gdh, Glucose 1-dehydrogenase (COG1063; EC 1.1.1.47): ZPR_RS20635 (WP_013073724.1, 338 aa)
- Gld, Glucose 1-dehydrogenase (COG2303; EC 1.1.5.9): ZPR_RS11600 (WP_013071865.1, 578 aa), ZPR_RS15140 (WP_013072604.1, 574 aa), ZPR_RS16510 (WP_013072891.1, 570 aa)
- Gnl, Gluconolactonase (COG3386; EC 3.1.1.17): ZPR_RS11710 (WP_148211718.1, 301 aa)
- GntK, Gluconate kinase (COG3265; EC 2.7.1.12): ZPR_RS12250 (WP_013072002.1, 163 aa)
- GntF, Gluconate kinase (COG1070; EC 2.7.1.12): ZPR_RS07355 (WP_013071029.1, 457 aa), ZPR_RS14190 (WP_013072412.1, 495 aa)
- Gad, Gluconate dehydratase (COG4948; EC 4.2.1.39): ZPR_RS14510 (WP_013072479.1, 344 aa), ZPR_RS20655 (WP_013073728.1, 439 aa), ZPR_RS22295 (WP_013074063.1, 339 aa)
- CutA, Glyceraldehyde dehydrogenase large chain (COG1529; EC 1.2.99.8): ZPR_RS09210 (WP_013071369.1, 757 aa), ZPR_RS14085 (WP_041578952.1, 732 aa), ZPR_RS14150 (WP_013072403.1, 723 aa)
- CutB, Glyceraldehyde dehydrogenase medium chain (COG1319; EC 1.2.99.8): ZPR_RS14155 (WP_013072404.1, 328 aa)
- CutC, Glyceraldehyde dehydrogenase small chain (COG2080; EC 1.2.99.8): ZPR_RS09205 (WP_013071368.1, 154 aa), ZPR_RS14090 (WP_013072391.1, 157 aa), ZPR_RS14160 (WP_013072405.1, 266 aa)
Not found in this genome: GckA (COG2379), GarK (COG1929)
